EMBL GEMs Gelidibacter mesophilus DSM 14095: Fatty acid synthesis
Organism: Gelidibacter mesophilus DSM 14095
3 reactions and 2 genes.
The model file names no subsystems; reactions are grouped by the subsystem or pathway that their identifiers have in BiGG, VMH, KEGG or MetaCyc, so a group may be only a fragment of its pathway.

reaction | equation | compartment | EC | gene rule | PMID
B-ketoacyl synthetase (octadecanoate) | Acetyl-CoA + 23 H+ + 8 Malonyl-CoA + 16 NADPH => 8 CO2 + 9 CoA + 7 H2O + 16 NADP+ + Octadecanoate (n-C18:0) | cytosol | 2.3.1.41 | WP_027127064.1 and WP_027127619.1 | -
B-ketoacyl synthetase (n-C18:1) | Acetyl-CoA + 22 H+ + 8 Malonyl-CoA + 15 NADPH => 8 CO2 + 9 CoA + 7 H2O + 15 NADP+ + Octadecenoate (n-C18:1) | cytosol | - | WP_027127064.1 and WP_027127619.1 | -
B-ketoacyl synthetase (n-C16:1) | Acetyl-CoA + 19 H+ + 7 Malonyl-CoA + 13 NADPH => 7 CO2 + 8 CoA + 6 H2O + Hexadecenoate (n-C16:1) + 13 NADP+ | cytosol | - | WP_027127064.1 and WP_027127619.1 | -